Phospholipid metabolism in Sphingomonas horti

Class: Lipid metabolism. Proteins placed by automatic annotation (unreviewed entries).

Member: acyl phosphate:glycerol-3-phosphate acyltransferase (EC 2.3.1.275). Genes: plsY (GON01_10180, A0A6I4J129)
  an acyl phosphate + sn-glycerol 3-phosphate = a 1-acyl-sn-glycero-3-phosphate + phosphate [RHEA:34075]
Member: phosphate acyltransferase (EC 2.3.1.274). Genes: plsX (GON01_06255, A0A6I4IZN2)
  a fatty acyl-[ACP] + phosphate = an acyl phosphate + holo-[ACP] [RHEA:42292]
